L-tryptophan degradation via kynurenine pathway in Ixodes ricinus

Class: Amino-acid degradation. Proteins placed by automatic annotation (unreviewed entries).

Sub-pathway: L-kynurenine from L-tryptophan
Step 2 of 2: arylformamidase (EC 3.5.1.9). Genes: V5IDV0, A0A131XYM8
  N-formyl-L-kynurenine + H2O = L-kynurenine + formate + H(+) [RHEA:13009]
